Organism: Oryza sativa Kitaake
Source: MapMan bin assignment (PLAZA 5.0)

Subgroup 1 (1):
OsKitaake10g087900

Subgroup 2 (1):
OsKitaake04g195700

Subgroup 3 (1):
OsKitaake10g189000

Subgroup 4 (1):
OsKitaake11g147700

Subgroup 5 (1):
OsKitaake01g178100

Subgroup 6 (1):
OsKitaake08g208800

Subgroup 7 (1):
OsKitaake05g175900

Subgroup 8 (2):
OsKitaake01g317500, OsKitaake04g028300

Subgroup 9 (1):
OsKitaake04g136400

Subgroup 10 (3):
OsKitaake07g076500, OsKitaake12g051000, OsKitaake01g127800

Subgroup 11 (1):
OsKitaake10g113600

Subgroup 12 (1):
OsKitaake06g060000

Subgroup 13 (1):
OsKitaake06g154200

Subgroup 14 (1):
OsKitaake12g047200

Subgroup 15 (1):
OsKitaake11g222500

Subgroup 16 (2):
OsKitaake01g480000, OsKitaake03g408300

Subgroup 17 (1):
OsKitaake01g201300

Subgroup 18 (1):
OsKitaake09g097700

Subgroup 19 (1):
OsKitaake05g159900

Subgroup 20 (1):
OsKitaake01g262500

Subgroup 21 (1):
OsKitaake10g176300

Subgroup 22 (1):
OsKitaake02g129100

Subgroup 23 (1):
OsKitaake03g383200

Subgroup 24 (1):
OsKitaake03g362300

Subgroup 25 (1):
OsKitaake07g267900

Subgroup 26 (1):
OsKitaake04g177900

Subgroup 27 (1):
OsKitaake03g269800

Subgroup 28 (1):
OsKitaake02g347900

Subgroup 29 (1):
OsKitaake05g272700

Subgroup 30 (1):
OsKitaake04g250700

Subgroup 31 (1):
OsKitaake01g237800

Subgroup 32 (1):
OsKitaake06g007000

Subgroup 33 (1):
OsKitaake07g059500

Subgroup 34 (1):
OsKitaake07g010200

Subgroup 35 (1):
OsKitaake01g054200

Subgroup 36 (1):
OsKitaake04g008600

Subgroup 37 (1):
OsKitaake01g226400

Subgroup 38 (1):
OsKitaake03g373100

Subgroup 39 (1):
OsKitaake04g162000

Subgroup 40 (1):
OsKitaake05g072800

Subgroup 41 (1):
OsKitaake07g210900

Subgroup 42 (1):
OsKitaake07g271300

Subgroup 43 (1):
OsKitaake01g317500

Subgroup 44 (1):
OsKitaake01g209800

Subgroup 45 (1):
OsKitaake01g069400

Subgroup 46 (1):
OsKitaake01g399400

Subgroup 47 (1):
OsKitaake11g118400

Subgroup 48 (1):
OsKitaake01g136700

Subgroup 49 (1):
OsKitaake06g088600

Subgroup 50 (1):
OsKitaake01g379900

Subgroup 51 (1):
OsKitaake11g178400

MapMan bin: RNA processing > organelle machinery > RNA modification > C-to-U RNA editing > PPR-type RNA editing factor activities
Identifier: 16.11.3.3.4
Parent bin: RNA processing > organelle machinery > RNA modification > C-to-U RNA editing
Child terms with annotated genes: RNA processing > organelle machinery > RNA modification > C-to-U RNA editing > PPR-type RNA editing factor activities > RNA editing factor (SLO1) (1); RNA processing > organelle machinery > RNA modification > C-to-U RNA editing > PPR-type RNA editing factor activities > RNA editing factor (MEF12) (1); RNA processing > organelle machinery > RNA modification > C-to-U RNA editing > PPR-type RNA editing factor activities > RNA editing factor (MEF13) (1); RNA processing > organelle machinery > RNA modification > C-to-U RNA editing > PPR-type RNA editing factor activities > RNA editing factor (MEF14) (1); RNA processing > organelle machinery > RNA modification > C-to-U RNA editing > PPR-type RNA editing factor activities > RNA editing factor (MEF18) (1); RNA processing > organelle machinery > RNA modification > C-to-U RNA editing > PPR-type RNA editing factor activities > RNA editing factor (MEF19) (1); RNA processing > organelle machinery > RNA modification > C-to-U RNA editing > PPR-type RNA editing factor activities > RNA editing factor (MEF21) (1); RNA processing > organelle machinery > RNA modification > C-to-U RNA editing > PPR-type RNA editing factor activities > RNA editing factor (DYW2) (2); RNA processing > organelle machinery > RNA modification > C-to-U RNA editing > PPR-type RNA editing factor activities > RNA editing factor (SLO2) (1); RNA processing > organelle machinery > RNA modification > C-to-U RNA editing > PPR-type RNA editing factor activities > RNA editing factor (POCO) (3); RNA processing > organelle machinery > RNA modification > C-to-U RNA editing > PPR-type RNA editing factor activities > RNA editing factor (MEF37) (1); RNA processing > organelle machinery > RNA modification > C-to-U RNA editing > PPR-type RNA editing factor activities > RNA editing factor (MEF29) (1); RNA processing > organelle machinery > RNA modification > C-to-U RNA editing > PPR-type RNA editing factor activities > RNA editing factor (REME1) (1); RNA processing > organelle machinery > RNA modification > C-to-U RNA editing > PPR-type RNA editing factor activities > RNA editing factor (REME2/PGL1) (1); RNA processing > organelle machinery > RNA modification > C-to-U RNA editing > PPR-type RNA editing factor activities > RNA editing factor (MEF35) (1); RNA processing > organelle machinery > RNA modification > C-to-U RNA editing > PPR-type RNA editing factor activities > RNA editing factor (OTP72) (2); RNA processing > organelle machinery > RNA modification > C-to-U RNA editing > PPR-type RNA editing factor activities > RNA editing factor (OTP71) (1); RNA processing > organelle machinery > RNA modification > C-to-U RNA editing > PPR-type RNA editing factor activities > RNA editing factor (OTP87) (1); RNA processing > organelle machinery > RNA modification > C-to-U RNA editing > PPR-type RNA editing factor activities > RNA editing factor (MEF32) (1); RNA processing > organelle machinery > RNA modification > C-to-U RNA editing > PPR-type RNA editing factor activities > RNA editing factor (MEF1) (1); RNA processing > organelle machinery > RNA modification > C-to-U RNA editing > PPR-type RNA editing factor activities > RNA editing factor (MEF25) (1); RNA processing > organelle machinery > RNA modification > C-to-U RNA editing > PPR-type RNA editing factor activities > RNA editing factor (SLG1) (1); RNA processing > organelle machinery > RNA modification > C-to-U RNA editing > PPR-type RNA editing factor activities > RNA editing factor (DYW7) (1); RNA processing > organelle machinery > RNA modification > C-to-U RNA editing > PPR-type RNA editing factor activities > RNA editing factor (DEK36) (1); RNA processing > organelle machinery > RNA modification > C-to-U RNA editing > PPR-type RNA editing factor activities > RNA editing factor (GRS1/EMP9) (1); RNA processing > organelle machinery > RNA modification > C-to-U RNA editing > PPR-type RNA editing factor activities > RNA editing factor (SLO4) (1); RNA processing > organelle machinery > RNA modification > C-to-U RNA editing > PPR-type RNA editing factor activities > RNA editing factor (SEL1/PDM1) (1); RNA processing > organelle machinery > RNA modification > C-to-U RNA editing > PPR-type RNA editing factor activities > RNA editing factor (CLB19) (1); RNA processing > organelle machinery > RNA modification > C-to-U RNA editing > PPR-type RNA editing factor activities > RNA editing factor (ECB2/VAC1) (1); RNA processing > organelle machinery > RNA modification > C-to-U RNA editing > PPR-type RNA editing factor activities > RNA editing factor (AEF1) (1); RNA processing > organelle machinery > RNA modification > C-to-U RNA editing > PPR-type RNA editing factor activities > RNA editing factor (CRR21) (1); RNA processing > organelle machinery > RNA modification > C-to-U RNA editing > PPR-type RNA editing factor activities > RNA editing factor (CRR22) (1); RNA processing > organelle machinery > RNA modification > C-to-U RNA editing > PPR-type RNA editing factor activities > RNA editing factor (CRR28) (1); RNA processing > organelle machinery > RNA modification > C-to-U RNA editing > PPR-type RNA editing factor activities > RNA editing factor (ELI1) (1); RNA processing > organelle machinery > RNA modification > C-to-U RNA editing > PPR-type RNA editing factor activities > RNA editing factor (OTP81) (1); RNA processing > organelle machinery > RNA modification > C-to-U RNA editing > PPR-type RNA editing factor activities > RNA editing factor (OTP84) (1); RNA processing > organelle machinery > RNA modification > C-to-U RNA editing > PPR-type RNA editing factor activities > RNA editing factor (MEF7) (1); RNA processing > organelle machinery > RNA modification > C-to-U RNA editing > PPR-type RNA editing factor activities > RNA editing factor (OTP85) (1); RNA processing > organelle machinery > RNA modification > C-to-U RNA editing > PPR-type RNA editing factor activities > RNA editing factor (OTP86) (1); RNA processing > organelle machinery > RNA modification > C-to-U RNA editing > PPR-type RNA editing factor activities > RNA editing factor (ECD1) (1); RNA processing > organelle machinery > RNA modification > C-to-U RNA editing > PPR-type RNA editing factor activities > RNA editing factor (OTP90) (1); RNA processing > organelle machinery > RNA modification > C-to-U RNA editing > PPR-type RNA editing factor activities > RNA editing factor (PPME) (1); RNA processing > organelle machinery > RNA modification > C-to-U RNA editing > PPR-type RNA editing factor activities > RNA editing factor (MEF8-group) (1); RNA processing > organelle machinery > RNA modification > C-to-U RNA editing > PPR-type RNA editing factor activities > RNA editing factor (PDM2) (1); RNA processing > organelle machinery > RNA modification > C-to-U RNA editing > PPR-type RNA editing factor activities > RNA editing factor (CWM1) (1); RNA processing > organelle machinery > RNA modification > C-to-U RNA editing > PPR-type RNA editing factor activities > RNA editing factor (CRR2) (1); RNA processing > organelle machinery > RNA modification > C-to-U RNA editing > PPR-type RNA editing factor activities > RNA editing factor (COD1) (1); RNA processing > organelle machinery > RNA modification > C-to-U RNA editing > PPR-type RNA editing factor activities > RNA editing factor (PGN) (1); RNA processing > organelle machinery > RNA modification > C-to-U RNA editing > PPR-type RNA editing factor activities > RNA editing factor (MEF9) (1); RNA processing > organelle machinery > RNA modification > C-to-U RNA editing > PPR-type RNA editing factor activities > RNA editing factor (MEF10) (1); RNA processing > organelle machinery > RNA modification > C-to-U RNA editing > PPR-type RNA editing factor activities > RNA editing factor (MEF11) (1)
